Organism: Homo sapiens
Category: Metabolic

Description:
4-Hydroxytrideca-7,10-dienoylcarnitine is an acylcarnitine. The general role of acylcarnitines is to transport acyl-groups, organic acids and fatty acids, from the cytoplasm into the mitochondria so that they can be broken down to produce energy. As part of this process, 4-hydroxytrideca-7,10-dienoic acid is first transported into the cell via the long-chain fatty acid transport protein 1 (FATP1). Once inside the cell it undergoes a reaction to form an acyl-CoA derivative called 4-hydroxytrideca-7,10-dienoyl-CoA. This reaction is facilitated by the long-chain fatty-acid CoA ligase 1 protein, which adds a CoA moiety to appropriate acyl groups. Many acyl-CoA groups will then further react with other zwitterionic compounds such as carnitine (to form acylcarnitines) and amino acids (to form acyl amides). The carnitine needed to form acylcarnitines inside the cell is transported into the cell by the organic cation/carnitine transporter 2. In forming an acylcarnitine derivative, 4-hydroxytrideca-7,10-dienoyl-CoA reacts with L-carnitine to form 4-hydroxytrideca-7,10-dienoylcarnitine. This reaction is catalyzed by carnitine O-palmitoyltransferase. This enzyme resides in the mitochondrial outer membrane. While this reaction takes place, the 4-hydroxytrideca-7,10-dienoylcarnitine is moved into the mitochondrial intermembrane space. Following the reaction, the newly synthesized acylcarnitine is transported into the mitochondrial matrix by a mitochondrial carnitine/acylcarnitine carrier protein found in the mitochondrial inner membrane. Once in the matrix, 4-hydroxytrideca-7,10-dienoylcarnitine can react with the carnitine O-palmitoyltransferase 2 enzyme found in the mitochondrial inner membrane to once again form 4-hydroxytrideca-7,10-dienoyl-CoA and L-carnitine. 4-Hydroxytrideca-7,10-dienoyl-CoA then enters into the mitochondrial beta-oxidation pathway to form aceytl-CoA. Acetyl-CoA can go on to enter the TCA cycle, or it can react with L-carnitine to form L-acetylcarnitine in a reaction catalyzed by Carnitine O-acetyltransferase. This reaction can occur in both directions, and L-acetylcarnitine and CoA can react to form acetyl-CoA and L-carnitine in certain circumstances. Finally, acetyl-CoA in the cytosol can be catalyzed by acetyl-CoA carboxylase 1 to form malonyl-CoA, which inhibits the action of carnitine O-palmitoyltransferase 1, thereby preventing 4-hydroxytrideca-7,10-dienoylcarnitine from forming and thereby preventing it from being transported into the mitochondria.

Reactions among these elements:
1. Malonyl-CoA => Acetyl-CoA + Carbon dioxide; enzyme: Malonyl-CoA decarboxylase, mitochondrial (MLYCD)
2. Acetyl-CoA + L-Carnitine <=> L-Acetylcarnitine + Coenzyme A; enzyme: Carnitine O-acetyltransferase (CRAT)
3. L-Acetylcarnitine + L-Carnitine => Acetyl-CoA + Coenzyme A; enzyme: Carnitine O-acetyltransferase (CRAT)
4. Acetyl-CoA => Malonyl-CoA; enzyme: Acetyl-CoA carboxylase 1 (ACACA)

Proteins:
Carnitine O-palmitoyltransferase 1, liver isoform (CPT1A, P50416); Long-chain fatty acid transport protein 1 (SLC27A1, Q6PCB7); Mitochondrial carnitine/acylcarnitine carrier protein (SLC25A20, O43772); Long-chain-fatty-acid--CoA ligase 1 (ACSL1, P33121); Acetyl-CoA carboxylase 1 (ACACA, Q13085); Malonyl-CoA decarboxylase, mitochondrial (MLYCD, O95822); Carnitine O-palmitoyltransferase 2, mitochondrial (CPT2, P23786); Carnitine O-acetyltransferase (CRAT, P43155); Transporter

Genes in the diagram:
SLC22A5

Compounds and other labels in the diagram:
Acetyl-CoA; Adenosine monophosphate; Adenosine triphosphate; Biotin; Carbon dioxide; Coenzyme A; Fatty Acids; L-Acetylcarnitine; L-Carnitine; Magnesium; Malonyl-CoA; Manganese; Pyrophosphate

References:
PMID 1607358, PMID 8584017, PMID 14702039, PMID 12189492, PMID 7892212

Pathway: Acylcarnitine 4-Hydroxytrideca-7,10-dienoylcarnitine (SMP0124126, PW125582)